Phosphatidylethanolamine biosynthesis in Prevotella pectinovora

Class: Phospholipid metabolism. Proteins placed by automatic annotation (unreviewed entries).

Sub-pathway: phosphatidylethanolamine from CDP-diacylglycerol
Step 2 of 2: phosphatidylserine decarboxylase (EC 4.1.1.65). Genes: psd (ST44_01055, A0A0D0IWU6)
  a 1,2-diacyl-sn-glycero-3-phospho-L-serine + H(+) = a 1,2-diacyl-sn-glycero-3-phosphoethanolamine + CO2 [RHEA:20828]
